L-proline biosynthesis in Microcella frigidaquae

Class: Amino-acid biosynthesis. Proteins placed by automatic annotation (unreviewed entries).

Sub-pathway: L-glutamate 5-semialdehyde from L-glutamate
Step 1 of 2: glutamate 5-kinase (EC 2.7.2.11). Genes: proB (BJ959_000580, A0A840X7A5)
  L-glutamate + ATP = L-glutamyl 5-phosphate + ADP [RHEA:14877]
Step 2 of 2: glutamate-5-semialdehyde dehydrogenase (EC 1.2.1.41). Genes: proA (BJ959_000579, A0A840X3K2)
  L-glutamate 5-semialdehyde + phosphate + NADP(+) = L-glutamyl 5-phosphate + NADPH + H(+) [RHEA:19541]

Sub-pathway: L-proline from L-glutamate 5-semialdehyde
Step 1 of 1: pyrroline-5-carboxylate reductase (EC 1.5.1.2). Genes: proC (BJ959_001322, A0A840XHN4)
  L-proline + NADP(+) = (S)-1-pyrroline-5-carboxylate + NADPH + 2 H(+) [RHEA:14109]
  L-proline + NAD(+) = (S)-1-pyrroline-5-carboxylate + NADH + 2 H(+) [RHEA:14105]
